Pathway: Cationic antimicrobial peptide (CAMP) resistance - Imperialibacter roseus
KEGG pathway iro01503
Organism: Imperialibacter roseus (Prokaryotes > Bacteria > Bacteroidota > Imperialibacter)
The steps and any description are KEGG's general ones. This genome's genes are matched to them by orthology.
Only part of this genome's gene assignments is listed here.
Class: Human Diseases > Drug resistance: antimicrobial

[Interactions and regulation (reference wiring, genes placed by orthology)]
  RT717_04070 [acrA]/RT717_08165 [acrA]/RT717_10165 [acrA] binds RT717_08220 [acrB]/RT717_22310 [acrB].
  The complex of RT717_04070 [acrA]/RT717_08165 [acrA]/RT717_10165 [acrA] + RT717_08220 [acrB]/RT717_22310 [acrB] binds RT717_11855 [tolC].
  lpxA activates KDO2-lipid A.

[Genes]
  lpxA (RT717_03320): UDP-N-acetylglucosamine acyltransferase [K00677; EC 2.3.1.129]
  RT717_04070: efflux RND transporter periplasmic adaptor subunit [K03585]
  RT717_08165: efflux RND transporter periplasmic adaptor subunit [K03585]
  RT717_10165: efflux RND transporter periplasmic adaptor subunit [K03585]
  RT717_16740: peptidylprolyl isomerase [K03767; EC 5.2.1.8]
  RT717_11855: TolC family protein [K12340]
  RT717_08220: efflux RND transporter permease subunit [K18138]
  RT717_22310: efflux RND transporter permease subunit [K18138]
